Polypeptide chain elongation in Wenyingzhuangia fucanilytica

Class: Protein biosynthesis. Proteins placed by automatic annotation (unreviewed entries).

Other members. Genes: efp (AXE80_04380, A0A1B1Y489)
